L-arabinose degradation via L-ribulose in Dickeya fangzhongdai

Class: Carbohydrate degradation. Proteins placed by automatic annotation (unreviewed entries).

Sub-pathway: D-xylulose 5-phosphate from L-arabinose (bacterial route)
Step 1 of 3: L-arabinose isomerase (EC 5.3.1.4). Genes: araA (CVE23_11130, A0A2K8QLS8)
  beta-L-arabinopyranose = L-ribulose [RHEA:14821]
Step 2 of 3: ribulokinase (EC 2.7.1.16). Genes: araB (CVE23_11135, A0A2K8QP31)
  D-ribulose + ATP = D-ribulose 5-phosphate + ADP + H(+) [RHEA:17601]
  L-ribulose + ATP = L-ribulose 5-phosphate + ADP + H(+) [RHEA:22072]
